One subsystem of EMBL GEMs Arsenicibacter rosenii SM 1, a genome-scale metabolic model of Arsenicibacter rosenii SM 1: 113 reactions and 47 genes.
The model file names no subsystems; reactions are grouped by the subsystem or pathway that their identifiers have in BiGG, VMH, KEGG or MetaCyc, so a group may be only a fragment of its pathway.

1. 2-Acyl-sn-glycero-3-phosphoglycerol (n-C12:0) transporter via facilitated diffusion (periplasm)
   2-Acyl-sn-glycero-3-phosphoglycerol (n-C12:0) [periplasm] → 2-Acyl-sn-glycero-3-phosphoglycerol (n-C12:0) [cytosol]

2. 2-Acyl-sn-glycero-3-phosphoglycerol (n-C14:0) transporter via facilitated diffusion (periplasm)
   2-Acyl-sn-glycero-3-phosphoglycerol (n-C14:0) [periplasm] → 2-Acyl-sn-glycero-3-phosphoglycerol (n-C14:0) [cytosol]

3. 2-Acyl-sn-glycero-3-phosphoglycerol (n-C14:1) transporter via facilitated diffusion (periplasm)
   2-Acyl-sn-glycero-3-phosphoglycerol (n-C14:1) [periplasm] → 2-Acyl-sn-glycero-3-phosphoglycerol (n-C14:1) [cytosol]

4. 2-Acyl-sn-glycero-3-phosphoglycerol (n-C16:0) transporter via facilitated diffusion (periplasm)
   2-Acyl-sn-glycero-3-phosphoglycerol (n-C16:0) [periplasm] → 2-Acyl-sn-glycero-3-phosphoglycerol (n-C16:0) [cytosol]

5. 2-Acyl-sn-glycero-3-phosphoglycerol (n-C16:1) transporter via facilitated diffusion (periplasm)
   2-Acyl-sn-glycero-3-phosphoglycerol (n-C16:1) [periplasm] → 2-Acyl-sn-glycero-3-phosphoglycerol (n-C16:1) [cytosol]

6. 2-Acyl-sn-glycero-3-phosphoglycerol (n-C18:0) transporter via facilitated diffusion (periplasm)
   2-Acyl-sn-glycero-3-phosphoglycerol (n-C18:0) [periplasm] → 2-Acyl-sn-glycero-3-phosphoglycerol (n-C18:0) [cytosol]

7. 2-Acyl-sn-glycero-3-phosphoglycerol (n-C18:1) transporter via facilitated diffusion (periplasm)
   2-Acyl-sn-glycero-3-phosphoglycerol (n-C18:1) [periplasm] → 2-Acyl-sn-glycero-3-phosphoglycerol (n-C18:1) [cytosol]

8. 2DHGLCNkt tpp
   H+ [periplasm] + 2-Dehydro-D-gluconate [periplasm] → H+ [cytosol] + 2-Dehydro-D-gluconate [cytosol]

9. 3OXOADPt LPAREN pp RPAREN
   H+ [periplasm] + 3-Oxoadipate [periplasm] ⇌ H+ [cytosol] + 3-Oxoadipate [cytosol]
   Genes: WP_071505585.1

10. 4 hydroxyphenylacetate transport in via proton symport periplasm
   H+ [periplasm] + 4-Hydroxyphenylacetate [periplasm] → H+ [cytosol] + 4-Hydroxyphenylacetate [cytosol]
   Genes: WP_071506313.1 or WP_071506408.1

11. 5-Dehydro-D-gluconate transport via proton symport, reversible (periplasm)
   5-Dehydro-D-gluconate [periplasm] + H+ [periplasm] ⇌ 5-Dehydro-D-gluconate [cytosol] + H+ [cytosol]
   Genes: WP_071504494.1

12. Acetate reversible transport via proton symport (periplasm)
   Acetate [periplasm] + H+ [periplasm] ⇌ Acetate [cytosol] + H+ [cytosol]
   Genes: WP_071505823.1

13. Na+/Acetate symport (periplasm)
   Acetate [periplasm] + Sodium [periplasm] ⇌ Acetate [cytosol] + Sodium [cytosol]
   Genes: WP_071501123.1

14. Adenine transport via proton symport (reversible) (periplasm)
   Adenine [periplasm] + H+ [periplasm] ⇌ Adenine [cytosol] + H+ [cytosol]
   Genes: WP_071501520.1

15. 2-oxoglutarate reversible transport via symport (periplasm)
   2-Oxoglutarate [periplasm] + H+ [periplasm] ⇌ 2-Oxoglutarate [cytosol] + H+ [cytosol]
   Genes: WP_071504971.1 or WP_071505585.1

16. D-alanyl-D-alanine (DalaDala) transport via ABC system (periplasm)
   ATP [cytosol] + H2O [cytosol] + D-Alanyl-D-alanine [periplasm] → ADP [cytosol] + D-Alanyl-D-alanine [cytosol] + H+ [cytosol] + Phosphate [cytosol]

17. Aspartate transport via proton symport (2 H) (periplasm)
   L-Aspartate [periplasm] + 2 H+ [periplasm] → L-Aspartate [cytosol] + 2 H+ [cytosol]
   Genes: WP_071505823.1

18. L-aspartate transport in via proton symport (periplasm)
   L-Aspartate [periplasm] + H+ [periplasm] → L-Aspartate [cytosol] + H+ [cytosol]
   Genes: WP_071505823.1

19. Butanol transport via proton symport (periplasm)
   H+ [periplasm] + Butanol [periplasm] ⇌ H+ [cytosol] + Butanol [cytosol]

20. Butyrate transport via proton symport, reversible (periplasm)
   Butyrate (n-C4:0) [periplasm] + H+ [periplasm] ⇌ Butyrate (n-C4:0) [cytosol] + H+ [cytosol]

21. Benzaldehyde transport in via proton symport (periplasm)
   H+ [periplasm] + Benzaldehyde [periplasm] → H+ [cytosol] + Benzaldehyde [cytosol]

22. Benzoate transport in via proton symport (periplasm)
   H+ [periplasm] + Benzoate [periplasm] → H+ [cytosol] + Benzoate [cytosol]
   Genes: WP_071505823.1

23. CITt kt
   Citrate [periplasm] + H+ [periplasm] → Citrate [cytosol] + H+ [cytosol]
   Genes: WP_071506841.1

24. CO2 transporter via diffusion (periplasm)
   CO2 [periplasm] ⇌ CO2 [cytosol]
   Genes: none (spontaneous)

25. L-carnitine outward transport (H+ antiport)
   L-Carnitine [periplasm] + H+ [periplasm] ⇌ L-Carnitine [cytosol] + H+ [cytosol]
   Genes: WP_071505585.1

26. Crotonobetaine transport via ABC system (periplasm)
   ATP [cytosol] + H2O [cytosol] + Crotonobetaine [periplasm] → ADP [cytosol] + Crotonobetaine [cytosol] + H+ [cytosol] + Phosphate [cytosol]

27. Cronobetaine outward transport (H+ antiport)
   Crotonobetaine [periplasm] + H+ [periplasm] ⇌ Crotonobetaine [cytosol] + H+ [cytosol]
   Genes: WP_071505585.1

28. L-cysteine export via facilitated transport
   L-Cysteine [cytosol] → L-Cysteine [periplasm]
   Genes: WP_071504368.1 or WP_071506424.1

29. D-alanine transport in via proton symport (periplasm)
   D-Alanine [periplasm] + H+ [periplasm] → D-Alanine [cytosol] + H+ [cytosol]

30. D-arabinose transport via proton antiport (periplasm)
   H+ [periplasm] + D Arabinose [cytosol] → H+ [cytosol] + D Arabinose [periplasm]
   Genes: WP_071504764.1

31. D-lactate transport via proton symport (periplasm)
   H+ [periplasm] + D-Lactate [periplasm] ⇌ H+ [cytosol] + D-Lactate [cytosol]
   Genes: WP_083421735.1

32. Ethanol reversible transport via diffusion (periplasm)
   Ethanol [periplasm] ⇌ Ethanol [cytosol]
   Genes: none (spontaneous)

33. Fatty-acid--CoA ligase (isobutanoate transport via vectoral Co-A coupling)
   ATP [cytosol] + CoA [cytosol] + H+ [periplasm] + Isobutyrate [periplasm] → AMP [cytosol] + H+ [cytosol] + Diphosphate [cytosol] + Isobutyryl-CoA [cytosol]

34. Iron (III) transport via ABC system (GTP) (periplasm)
   GTP [cytosol] + H2O [cytosol] + Fe3+ [periplasm] → Fe3+ [cytosol] + GDP [cytosol] + H+ [cytosol] + Phosphate [cytosol]
   Genes: WP_071505266.1

35. Ferulate transport via diffusion   periplasm
   Ferulate [periplasm] ⇌ Ferulate [cytosol]

36. L-fucose transport via proton symport (periplasm)
   L-Fucose [periplasm] + H+ [periplasm] ⇌ L-Fucose [cytosol] + H+ [cytosol]
   Genes: WP_071504090.1

37. Fumarate transport via proton symport (2 H) (periplasm)
   Fumarate [periplasm] + 2 H+ [periplasm] → Fumarate [cytosol] + 2 H+ [cytosol]
   Genes: WP_071505823.1

38. Sn-glycerol-3-phosphoethanolamine transport via ABC system (periplasm)
   ATP [cytosol] + H2O [cytosol] + Sn-Glycero-3-phosphoethanolamine [periplasm] → ADP [cytosol] + Sn-Glycero-3-phosphoethanolamine [cytosol] + H+ [cytosol] + Phosphate [cytosol]

39. Sn-glycerol-3-phosphoglycerol transport via ABC system (periplasm)
   ATP [cytosol] + H2O [cytosol] + Glycerophosphoglycerol [periplasm] → ADP [cytosol] + Glycerophosphoglycerol [cytosol] + H+ [cytosol] + Phosphate [cytosol]

40. L-galactonate transport via proton symport (periplasm)
   L-Galactonate [periplasm] + H+ [periplasm] → L-Galactonate [cytosol] + H+ [cytosol]
   Genes: WP_071502051.1 or WP_071506313.1

41. D-galactonate transport via proton symport (periplasm)
   D-Galactonate [periplasm] + H+ [periplasm] → D-Galactonate [cytosol] + H+ [cytosol]
   Genes: WP_083422008.1

42. D-galacturonate transport via proton symport, reversible (periplasm)
   D-Galacturonate [periplasm] + H+ [periplasm] ⇌ D-Galacturonate [cytosol] + H+ [cytosol]
   Genes: WP_071504757.1 or WP_083421855.1

43. D-gluconate transport via proton symport, reversible (periplasm)
   D-Gluconate [periplasm] + H+ [periplasm] ⇌ D-Gluconate [cytosol] + H+ [cytosol]
   Genes: WP_071504494.1

44. D-glucose transport in via proton symport (periplasm)
   D-Glucose [periplasm] + H+ [periplasm] → D-Glucose [cytosol] + H+ [cytosol]
   Genes: WP_071506083.1

45. D-glucuronate transport via proton symport, reversible (periplasm)
   D-Glucuronate [periplasm] + H+ [periplasm] ⇌ D-Glucuronate [cytosol] + H+ [cytosol]
   Genes: WP_071504757.1 or WP_083421855.1

46. L-glutamate transport via proton symport, reversible (periplasm)
   L-Glutamate [periplasm] + H+ [periplasm] ⇌ L-Glutamate [cytosol] + H+ [cytosol]
   Genes: WP_071505823.1

47. Glycerol-3-phosphate : phosphate antiporter (periplasm)
   Phosphate [cytosol] + Glycerol 3-phosphate [periplasm] → Glycerol 3-phosphate [cytosol] + Phosphate [periplasm]

48. Glycolate transport via proton symport, reversible (periplasm)
   Glycolate [periplasm] + H+ [periplasm] ⇌ Glycolate [cytosol] + H+ [cytosol]
   Genes: WP_083421735.1

49. Glycolate transport via sodium symport (periplasm)
   Glycolate [periplasm] + Sodium [periplasm] → Glycolate [cytosol] + Sodium [cytosol]
   Genes: WP_071501123.1

50. Glycerol transport via channel (periplasm)
   Glycerol [cytosol] ⇌ Glycerol [periplasm]
   Genes: none (spontaneous)

51. Glutathione export via ABC system (cytoplasm to periplasm)
   ATP [cytosol] + Reduced glutathione [cytosol] + H2O [cytosol] → ADP [cytosol] + H+ [cytosol] + Phosphate [cytosol] + Reduced glutathione [periplasm]
   Genes: WP_071502919.1

52. H2O transport via diffusion (periplasm)
   H2O [periplasm] ⇌ H2O [cytosol]
   Genes: none (spontaneous)

53. ICITt kt
   H+ [periplasm] + Isocitrate [periplasm] ⇌ H+ [cytosol] + Isocitrate [cytosol]
   Genes: WP_071506841.1

54. L-idonate transport via proton symport, reversible (periplasm), EC 3.6.3
   H+ [periplasm] + L-Idonate [periplasm] ⇌ H+ [cytosol] + L-Idonate [cytosol]
   Genes: WP_071504494.1

55. Na+/myo-inositol symporter (periplasm)
   Myo-Inositol [periplasm] + Sodium [periplasm] → Myo-Inositol [cytosol] + Sodium [cytosol]
   Genes: WP_071503902.1

56. KDO(2)-lipid IV A transport via ABC system (periplasm)
   ATP [cytosol] + H2O [cytosol] + KDO(2)-lipid IV(A) [cytosol] → ADP [cytosol] + H+ [cytosol] + Phosphate [cytosol] + KDO(2)-lipid IV(A) [periplasm]
   Genes: WP_071501973.1 or WP_071504976.1

57. L-lactate reversible transport via proton symport (periplasm)
   H+ [periplasm] + L-Lactate [periplasm] ⇌ H+ [cytosol] + L-Lactate [cytosol]
   Genes: WP_083421735.1

58. L-Lyxose transport via proton symport (periplasm)
   H+ [periplasm] + L-Lyxose [periplasm] → H+ [cytosol] + L-Lyxose [cytosol]
   Genes: WP_071503977.1

59. Malate transport via proton symport (2 H) (periplasm)
   2 H+ [periplasm] + L-Malate [periplasm] → 2 H+ [cytosol] + L-Malate [cytosol]
   Genes: WP_071505823.1

60. Melibiose transport in via symport (periplasm)
   H+ [periplasm] + Melibiose [periplasm] → H+ [cytosol] + Melibiose [cytosol]

61. Methanol reversible transport via diffusion (periplasm)
   Methanol [periplasm] ⇌ Methanol [cytosol]
   Genes: none (spontaneous)

62. Nitrate transport via ABC system (periplasm), EC 3.6.3.26
   ATP [cytosol] + H2O [cytosol] + Nitrate [periplasm] → ADP [cytosol] + H+ [cytosol] + Nitrate [cytosol] + Phosphate [cytosol]
   Genes: WP_071501245.1 and WP_083421778.1

63. Oxalate:Formate antiporter (periplasm)
   Formate [cytosol] + Oxalate [periplasm] ⇌ Oxalate [cytosol] + Formate [periplasm]

64. Phosphatidate transport via ABC system (n-C12:0, periplasm)
   ATP [cytosol] + H2O [cytosol] + 1,2-didodecanoyl-sn-glycerol 3-phosphate [cytosol] → ADP [cytosol] + H+ [cytosol] + Phosphate [cytosol] + 1,2-didodecanoyl-sn-glycerol 3-phosphate [periplasm]
   Genes: WP_071501973.1 or WP_071504976.1

65. Phosphatidate transport via ABC system (n-C14:0, periplasm)
   ATP [cytosol] + H2O [cytosol] + 1,2-ditetradecanoyl-sn-glycerol 3-phosphate [cytosol] → ADP [cytosol] + H+ [cytosol] + Phosphate [cytosol] + 1,2-ditetradecanoyl-sn-glycerol 3-phosphate [periplasm]
   Genes: WP_071501973.1 or WP_071504976.1

66. Phosphatidate transport via ABC system (n-C14:1, periplasm)
   ATP [cytosol] + H2O [cytosol] + 1,2-ditetradec-7-enoyl-sn-glycerol 3-phosphate [cytosol] → ADP [cytosol] + H+ [cytosol] + Phosphate [cytosol] + 1,2-ditetradec-7-enoyl-sn-glycerol 3-phosphate [periplasm]
   Genes: WP_071501973.1 or WP_071504976.1

67. Phosphatidate transport via ABC system (n-C16:0, periplasm)
   ATP [cytosol] + H2O [cytosol] + 1,2-dihexadecanoyl-sn-glycerol 3-phosphate [cytosol] → ADP [cytosol] + H+ [cytosol] + Phosphate [cytosol] + 1,2-dihexadecanoyl-sn-glycerol 3-phosphate [periplasm]
   Genes: WP_071501973.1 or WP_071504976.1

68. Phosphatidate transport via ABC system (n-C16:1, periplasm)
   ATP [cytosol] + H2O [cytosol] + 1,2-dihexadec-9-enoyl-sn-glycerol 3-phosphate [cytosol] → ADP [cytosol] + H+ [cytosol] + Phosphate [cytosol] + 1,2-dihexadec-9-enoyl-sn-glycerol 3-phosphate [periplasm]
   Genes: WP_071501973.1 or WP_071504976.1

69. Phosphatidate transport via ABC system (n-C18:0, periplasm)
   ATP [cytosol] + H2O [cytosol] + 1,2-dioctadecanoyl-sn-glycerol 3-phosphate [cytosol] → ADP [cytosol] + H+ [cytosol] + Phosphate [cytosol] + 1,2-dioctadecanoyl-sn-glycerol 3-phosphate [periplasm]
   Genes: WP_071501973.1 or WP_071504976.1

70. Phosphatidate transport via ABC system (n-C18:1, periplasm)
   ATP [cytosol] + H2O [cytosol] + 1,2-dioctadec-11-enoyl-sn-glycerol 3-phosphate [cytosol] → ADP [cytosol] + H+ [cytosol] + Phosphate [cytosol] + 1,2-dioctadec-11-enoyl-sn-glycerol 3-phosphate [periplasm]
   Genes: WP_071501973.1 or WP_071504976.1

71. Phenylacetic acid transport via sodium symport MSF
   Sodium [periplasm] + Phenylacetic acid [periplasm] ⇌ Sodium [cytosol] + Phenylacetic acid [cytosol]

72. Phosphatidylethanolamine transport via ABC system (n-C12:0, periplasm)
   ATP [cytosol] + H2O [cytosol] + Phosphatidylethanolamine (didodecanoyl, n-C12:0) [cytosol] → ADP [cytosol] + H+ [cytosol] + Phosphate [cytosol] + Phosphatidylethanolamine (didodecanoyl, n-C12:0) [periplasm]
   Genes: WP_071501973.1 or WP_071504976.1 or WP_071506373.1

73. Phosphatidylethanolamine transport via ABC system (n-C14:0, periplasm)
   ATP [cytosol] + H2O [cytosol] + Phosphatidylethanolamine (ditetradecanoyl, n-C14:0) [cytosol] → ADP [cytosol] + H+ [cytosol] + Phosphate [cytosol] + Phosphatidylethanolamine (ditetradecanoyl, n-C14:0) [periplasm]
   Genes: WP_071501973.1 or WP_071504976.1

74. Phosphatidylethanolamine transport via ABC system (n-C14:1, periplasm)
   ATP [cytosol] + H2O [cytosol] + Phosphatidylethanolamine (ditetradec-7-enoyl, n-C14:1) [cytosol] → ADP [cytosol] + H+ [cytosol] + Phosphate [cytosol] + Phosphatidylethanolamine (ditetradec-7-enoyl, n-C14:1) [periplasm]
   Genes: WP_071501973.1 or WP_071504976.1

75. Phosphatidylethanolamine transport via ABC system (n-C16:0, periplasm)
   ATP [cytosol] + H2O [cytosol] + Phosphatidylethanolamine (dihexadecanoyl, n-C16:0) [cytosol] → ADP [cytosol] + H+ [cytosol] + Phosphate [cytosol] + Phosphatidylethanolamine (dihexadecanoyl, n-C16:0) [periplasm]
   Genes: WP_071501973.1 or WP_071504976.1 or WP_071506373.1

76. Phosphatidylethanolamine transport via ABC system (n-C16:1, periplasm)
   ATP [cytosol] + H2O [cytosol] + Phosphatidylethanolamine (dihexadec-9enoyl, n-C16:1) [cytosol] → ADP [cytosol] + H+ [cytosol] + Phosphate [cytosol] + Phosphatidylethanolamine (dihexadec-9enoyl, n-C16:1) [periplasm]
   Genes: WP_071501973.1 or WP_071504976.1 or WP_071506373.1

77. Phosphatidylethanolamine transport via ABC system (n-C18:0, periplasm)
   ATP [cytosol] + H2O [cytosol] + Phosphatidylethanolamine (dioctadecanoyl, n-C18:0) [cytosol] → ADP [cytosol] + H+ [cytosol] + Phosphate [cytosol] + Phosphatidylethanolamine (dioctadecanoyl, n-C18:0) [periplasm]
   Genes: WP_071501973.1 or WP_071504976.1 or WP_071506373.1

78. Phosphatidylethanolamine transport via ABC system (n-C18:1, periplasm)
   ATP [cytosol] + H2O [cytosol] + Phosphatidylethanolamine (dioctadec-11-enoyl, n-C18:1) [cytosol] → ADP [cytosol] + H+ [cytosol] + Phosphate [cytosol] + Phosphatidylethanolamine (dioctadec-11-enoyl, n-C18:1) [periplasm]
   Genes: WP_071501973.1 or WP_071504976.1 or WP_071506373.1

79. Phosphatidylglycerol transport via ABC system (n-C12:0, periplasm)
   ATP [cytosol] + H2O [cytosol] + Phosphatidylglycerol (didodecanoyl, n-C12:0) [cytosol] → ADP [cytosol] + H+ [cytosol] + Phosphate [cytosol] + Phosphatidylglycerol (didodecanoyl, n-C12:0) [periplasm]
   Genes: WP_071501973.1 or WP_071504976.1

80. Phosphatidylglycerol transport via ABC system (n-C14:0, periplasm)
   ATP [cytosol] + H2O [cytosol] + Phosphatidylglycerol (ditetradecanoyl, n-C14:0) [cytosol] → ADP [cytosol] + H+ [cytosol] + Phosphate [cytosol] + Phosphatidylglycerol (ditetradecanoyl, n-C14:0) [periplasm]
   Genes: WP_071501973.1 or WP_071504976.1

81. Phosphatidylglycerol transport via ABC system (n-C14:1, periplasm)
   ATP [cytosol] + H2O [cytosol] + Phosphatidylglycerol (ditetradec-7-enoyl, n-C14:1) [cytosol] → ADP [cytosol] + H+ [cytosol] + Phosphate [cytosol] + Phosphatidylglycerol (ditetradec-7-enoyl, n-C14:1) [periplasm]
   Genes: WP_071501973.1 or WP_071504976.1

82. Phosphatidylglycerol transport via ABC system (n-C16:0, periplasm)
   ATP [cytosol] + H2O [cytosol] + Phosphatidylglycerol (dihexadecanoyl, n-C16:0) [cytosol] → ADP [cytosol] + H+ [cytosol] + Phosphate [cytosol] + Phosphatidylglycerol (dihexadecanoyl, n-C16:0) [periplasm]
   Genes: WP_071501973.1 or WP_071504976.1

83. Phosphatidylglycerol transport via ABC system (n-C16:1, periplasm)
   ATP [cytosol] + H2O [cytosol] + Phosphatidylglycerol (dihexadec-9-enoyl, n-C16:1) [cytosol] → ADP [cytosol] + H+ [cytosol] + Phosphate [cytosol] + Phosphatidylglycerol (dihexadec-9-enoyl, n-C16:1) [periplasm]
   Genes: WP_071501973.1 or WP_071504976.1

84. Phosphatidylglycerol transport via ABC system (n-C18:0, periplasm)
   ATP [cytosol] + H2O [cytosol] + Phosphatidylglycerol (dioctadecanoyl, n-C18:0) [cytosol] → ADP [cytosol] + H+ [cytosol] + Phosphate [cytosol] + Phosphatidylglycerol (dioctadecanoyl, n-C18:0) [periplasm]
   Genes: WP_071501973.1 or WP_071504976.1

85. Phosphatidylglycerol transport via ABC system (n-C18:1, periplasm)
   ATP [cytosol] + H2O [cytosol] + Phosphatidylglycerol (dioctadec-11-enoyl, n-C18:1) [cytosol] → ADP [cytosol] + H+ [cytosol] + Phosphate [cytosol] + Phosphatidylglycerol (dioctadec-11-enoyl, n-C18:1) [periplasm]
   Genes: WP_071501973.1 or WP_071504976.1

86. Phosphatidylglycerophosphate transport via ABC system (n-C16:1, periplasm)
   ATP [cytosol] + H2O [cytosol] + Phosphatidylglycerophosphate (dihexadec-9-enoyl, n-C16:1) [cytosol] → ADP [cytosol] + H+ [cytosol] + Phosphate [cytosol] + Phosphatidylglycerophosphate (dihexadec-9-enoyl, n-C16:1) [periplasm]
   Genes: WP_071501973.1 or WP_071504976.1 or WP_071506373.1

87. Protoheme transport via ABC system (periplasm), EC 3.6.3.41
   ATP [cytosol] + H2O [cytosol] + Protoheme [cytosol] → ADP [cytosol] + H+ [cytosol] + Phosphate [cytosol] + Protoheme [periplasm]
   Genes: WP_071503773.1 and WP_071505920.1 and WP_083422095.1

88. Inorganic diphosphatase (one proton translocation) (periplasm), EC 3.6.1.1
   H2O [cytosol] + Diphosphate [cytosol] → 2 Phosphate [cytosol] + H+ [periplasm]
   Genes: WP_071506659.1

89. Na+/Propionate symporter (periplasm)
   Sodium [periplasm] + Propionate (n-C3:0) [periplasm] → Sodium [cytosol] + Propionate (n-C3:0) [cytosol]
   Genes: WP_071504324.1

90. L-proline reversible transport via proton symport (periplasm)
   H+ [periplasm] + L-Proline [periplasm] ⇌ H+ [cytosol] + L-Proline [cytosol]
   Genes: WP_071505585.1

91. Na+/Proline-L symporter (periplasm)
   Sodium [periplasm] + L-Proline [periplasm] → Sodium [cytosol] + L-Proline [cytosol]
   Genes: WP_071504324.1

92. Putrescine transport via ABC system (periplasm), EC 3.6.3.31
   ATP [cytosol] + H2O [cytosol] + Putrescine [periplasm] → ADP [cytosol] + H+ [cytosol] + Phosphate [cytosol] + Putrescine [cytosol]
   Genes: WP_071503085.1

93. L-rhamnose transport via proton symport (periplasm)
   H+ [periplasm] + L-Rhamnose [periplasm] → H+ [cytosol] + L-Rhamnose [cytosol]
   Genes: WP_071503977.1

94. Salmochelin S4 transport via ABC system periplasm
   ATP [cytosol] + H2O [cytosol] + Salmochelin-S4 [cytosol] → ADP [cytosol] + H+ [cytosol] + Phosphate [cytosol] + Salmochelin-S4 [periplasm]
   Genes: WP_071502228.1

95. Shikimate transport in via proton symport (periplasm)
   H+ [periplasm] + Shikimate [periplasm] → H+ [cytosol] + Shikimate [cytosol]
   Genes: WP_071504931.1

96. T4HCINNM transport via diffusion  periplasm
   Trans 4 Hydroxycinnamate [periplasm] ⇌ Trans 4 Hydroxycinnamate [cytosol]

97. Taurine transport via ABC system (periplasm), EC 3.6.3.36
   ATP [cytosol] + H2O [cytosol] + Taurine [periplasm] → ADP [cytosol] + H+ [cytosol] + Phosphate [cytosol] + Taurine [cytosol]

98. UHBZ1t LPAREN pp RPAREN
   H+ [periplasm] + 4-Hydroxybenzoate [periplasm] ⇌ 4-Hydroxybenzoate [cytosol] + H+ [cytosol]
   Genes: WP_071501223.1

99. Vanillinproton symport transport
   H+ [periplasm] + Vanillin [periplasm] ⇌ H+ [cytosol] + Vanillin [cytosol]
   Genes: WP_071503486.1

100. D-xylose transport in via proton symport (periplasm)
   H+ [periplasm] + D-Xylose [periplasm] → H+ [cytosol] + D-Xylose [cytosol]
   Genes: WP_071506083.1

101. Cadmium (Cd+2) transport out via proton antiport (periplasm)
   Cadmium [cytosol] + H+ [periplasm] + Potassium [periplasm] → H+ [cytosol] + Potassium [cytosol] + Cadmium [periplasm]
   Genes: WP_071502337.1 and WP_071503897.1 and WP_071503898.1 and WP_071504497.1

102. Ammonium transport out via K+ antiport (periplasm)
   Potassium [cytosol] + Ammonium [periplasm] → Ammonium [cytosol] + Potassium [periplasm]
   Genes: WP_071505054.1

103. Cobalt transport out via proton antiporter (periplasm)
   Co2+ [cytosol] + H+ [periplasm] + Potassium [periplasm] → H+ [cytosol] + Potassium [cytosol] + Co2+ [periplasm]
   Genes: WP_071502337.1 and WP_071503897.1 and WP_071503898.1 and WP_071504497.1

104. Iron(II) transport out via antiport (periplasm)
   Fe2+ [cytosol] + H+ [periplasm] + Potassium [periplasm] → H+ [cytosol] + Potassium [cytosol] + Fe2+ [periplasm]
   Genes: WP_071502337.1 and WP_071503897.1 and WP_071503898.1 and WP_071504497.1

105. Iron (II) transport via ABC system (GTP) (periplasm)
   GTP [cytosol] + H2O [cytosol] + Fe2+ [periplasm] → Fe2+ [cytosol] + GDP [cytosol] + H+ [cytosol] + Phosphate [cytosol]
   Genes: WP_071505266.1

106. Nickel transport out via antiport (periplasm)
   Nickel [cytosol] + H+ [periplasm] + Potassium [periplasm] → H+ [cytosol] + Potassium [cytosol] + Nickel [periplasm]
   Genes: WP_071502337.1 and WP_071503897.1 and WP_071503898.1 and WP_071504497.1

107. Zinc transport out via antiport (periplasm)
   Zinc [cytosol] + H+ [periplasm] + Potassium [periplasm] → H+ [cytosol] + Potassium [cytosol] + Zinc [periplasm]
   Genes: WP_071502337.1 and WP_071503897.1 and WP_071503898.1 and WP_071504497.1

108. D-carnitine outward transport (H+ antiport)
   D-Carnitine [periplasm] + H+ [periplasm] ⇌ D-Carnitine [cytosol] + H+ [cytosol]
   Genes: WP_071505585.1

109. L-carnitine/D-carnitine antiporter (periplasm)
   D-Carnitine [cytosol] + L-Carnitine [periplasm] → L-Carnitine [cytosol] + D-Carnitine [periplasm]

110. Indole transport via proton symport, irreversible (periplasm)
   H+ [cytosol] + Indole [cytosol] → H+ [periplasm] + Indole [periplasm]
   Genes: WP_071504343.1 or WP_071504934.1 or (WP_071504173.1 and WP_071504343.1) or (WP_071504173.1 and WP_071504343.1 and WP_071506304.1)

111. Indole transport via proton symport, reversible (periplasm)
   H+ [periplasm] + Indole [periplasm] ⇌ H+ [cytosol] + Indole [cytosol]

112. Succinate transport via proton symport (2 H) (periplasm)
   2 H+ [periplasm] + Succinate [periplasm] → 2 H+ [cytosol] + Succinate [cytosol]
   Genes: WP_071505823.1

113. Succinate transport out via proton antiport (periplasm)
   Succinate [cytosol] + H+ [periplasm] → H+ [cytosol] + Succinate [periplasm]

Subsystem: Transport, Inner Membrane